MapMan bin: Vesicle trafficking > retrograde trafficking > vesicle tethering > COG tethering complex > component COG6
Species: Arabidopsis thaliana
Database: MapMan bin assignment (MapMan store resource 532)
Identifier: 22.2.3.1.6
Parent bin: Vesicle trafficking > retrograde trafficking > vesicle tethering > COG tethering complex

Genes assigned to this bin (1):
- AT1G31780 (oligomeric golgi complex subunit)
